Organism: Pseudohongiella acticola. Proteins placed by automatic annotation (unreviewed entries).

Sub-pathway: L-serine from 3-phospho-D-glycerate
Step 1 of 3: phosphoglycerate dehydrogenase (EC 1.1.1.95); 2-oxoglutarate reductase (EC 1.1.1.399). Genes: PHACT_14470 (A0A1E8CF36), PHACT_09610 (A0A1E8CLL7)
  (2R)-3-phosphoglycerate + NAD(+) = 3-phosphooxypyruvate + NADH + H(+) [RHEA:12641]
  (R)-2-hydroxyglutarate + NAD(+) = 2-oxoglutarate + NADH + H(+) [RHEA:49612]
Step 2 of 3: phosphoserine transaminase (EC 2.6.1.52). Genes: serC (PHACT_14475, A0A1E8CF91)
  O-phospho-L-serine + 2-oxoglutarate = 3-phosphooxypyruvate + L-glutamate [RHEA:14329]
  4-(phosphooxy)-L-threonine + 2-oxoglutarate = (R)-3-hydroxy-2-oxo-4-phosphooxybutanoate + L-glutamate [RHEA:16573]
Step 3 of 3: phosphoserine phosphatase (EC 3.1.3.3). Genes: PHACT_03955 (A0A1E8CJC0)
  O-phospho-D-serine + H2O = D-serine + phosphate [RHEA:24873]
  O-phospho-L-serine + H2O = L-serine + phosphate [RHEA:21208]

Pathway: L-serine biosynthesis (amino-acid biosynthesis) in Pseudohongiella acticola.
